Cell wall organisation > pectin > modification and degradation > polygalacturonase activities > polygalacturonase (PGX1)
Saccharum spontaneum, MapMan bin assignment (PLAZA 5.0)

Identifier: 21.3.5.1.3
Parent bin: Cell wall organisation > pectin > modification and degradation > polygalacturonase activities

Genes assigned to this bin (5):
Sspon.07G0001420-3C, Sspon.03G0010480-3C, Sspon.03G0010480-2B, Sspon.03G0010480-1T, Sspon.07G0001420-4D
